A KEGG organism pathway
Organism: Chromobacterium subtsugae (Prokaryotes > Bacteria > Betaproteobacteria > Chromobacterium)
Projected from a reference pathway through KEGG orthologs, so not all of it need apply to this organism.
Only part of this genome's gene assignments is listed here.

Reaction sequence 1 (genes listed for only part of it)
Step 1: L-Glutamate => 4-Aminobutanoate. Reaction R00261.
Step 2: 4-Aminobutanoate <=> Succinate semialdehyde. 4-Aminobutanoate + 2-Oxoglutarate <=> Succinate semialdehyde + L-Glutamate (R01648, EC 2.6.1.19). Catalysed by 4-aminobutyrate aminotransferase: gabT (U6115_04675).
Step 3: Succinate semialdehyde => Succinate. Succinate semialdehyde + NAD+ + H2O <=> Succinate + NADH + H+ (R00713, EC 1.2.1.16). Catalysed by succinate-semialdehyde dehydrogenase / glutarate-semialdehyde dehydrogenase: gabD (U6115_04670). Alternatively: Succinate semialdehyde + NADP+ + H2O <=> Succinate + NADPH + H+ (R00714, EC 1.2.1.16, 1.2.1.79). Catalysed by succinate-semialdehyde dehydrogenase / glutarate-semialdehyde dehydrogenase: gabD.

Further reactions
- L-Glutamate <=> Ammonia + 2-Oxoglutarate. L-Glutamate + NAD+ + H2O <=> 2-Oxoglutarate + Ammonia + NADH + H+ (R00243, EC 1.4.1.2). Catalysed by glutamate dehydrogenase: U6115_09000.
- L-Glutamate <=> Ammonia + 2-Oxoglutarate. L-Glutamate + NADP+ + H2O <=> 2-Oxoglutarate + Ammonia + NADPH + H+ (R00248, EC 1.4.1.13). Catalysed by glutamate synthase (NADPH) large chain: gltB (U6115_20775).
- L-Glutamine + 2-Oxoglutarate => L-Glutamate. 2 L-Glutamate + NADP+ <=> L-Glutamine + 2-Oxoglutarate + NADPH + H+ (R00114, EC 1.4.1.13). Catalysed by glutamate synthase (NADPH) large chain: gltB.
- L-Glutamine => Ammonia + L-Glutamate. L-Glutamine + H2O <=> L-Glutamate + Ammonia (R00256, EC 6.3.5.5). Catalysed by carbamoyl-phosphate synthase large subunit: carB (U6115_05255); carbamoyl-phosphate synthase small subunit: carA (U6115_05245).
- L-Glutamine => Carbamoyl phosphate. 2 ATP + L-Glutamine + HCO3- + H2O <=> 2 ADP + Orthophosphate + L-Glutamate + Carbamoyl phosphate (R00575, EC 6.3.5.5). Catalysed by carbamoyl-phosphate synthase large subunit: carB; carbamoyl-phosphate synthase small subunit: carA.
- L-Glutamine => 5-Phosphoribosylamine. 5-Phosphoribosylamine + Diphosphate + L-Glutamate <=> L-Glutamine + 5-Phospho-alpha-D-ribose 1-diphosphate + H2O (R01072, EC 2.4.2.14). Catalysed by amidophosphoribosyltransferase: purF (U6115_12735).
- (S)-1-Pyrroline-5-carboxylate <=> L-Glutamate. (S)-1-Pyrroline-5-carboxylate + NAD+ + 2 H2O <=> L-Glutamate + NADH + H+ (R00707, EC 1.2.1.88). Catalysed by RHH-type transcriptional regulator, proline utilization regulon repressor / proline dehydrogenase / delta 1-pyrroline-5-carboxylate dehydrogenase: putA (U6115_17235).
- (S)-1-Pyrroline-5-carboxylate <=> L-Glutamate. (S)-1-Pyrroline-5-carboxylate + NADP+ + 2 H2O <=> L-Glutamate + NADPH + H+ (R00708, EC 1.2.1.88). Catalysed by RHH-type transcriptional regulator, proline utilization regulon repressor / proline dehydrogenase / delta 1-pyrroline-5-carboxylate dehydrogenase: putA.
- Pyruvate => L-Alanine. L-Alanine + NAD+ + H2O <=> Pyruvate + Ammonia + NADH + H+ (R00396, EC 1.4.1.1). Catalysed by alanine dehydrogenase: ald (U6115_12150).
- L-Aspartate => Oxaloacetate. L-Aspartate + H2O + Oxygen <=> Oxaloacetate + Ammonia + Hydrogen peroxide (R00357, EC 1.4.3.16, 1.4.3.2). Catalysed by L-aspartate oxidase: nadB (U6115_04590); L-amino-acid oxidase: U6115_13040.
- L-Aspartate => Fumarate. L-Aspartate <=> Fumarate + Ammonia (R00490, EC 4.3.1.1). Catalysed by aspartate ammonia-lyase: aspA (U6115_21185).
- N6-(1,2-Dicarboxyethyl)-AMP => Fumarate. N6-(1,2-Dicarboxyethyl)-AMP <=> Fumarate + AMP (R01083, EC 4.3.2.2). Catalysed by adenylosuccinate lyase: purB (U6115_05090).
- L-Aspartate => N-Carbamoyl-L-aspartate. Carbamoyl phosphate + L-Aspartate <=> Orthophosphate + N-Carbamoyl-L-aspartate (R01397, EC 2.1.3.2). Catalysed by aspartate carbamoyltransferase catalytic subunit: pyrB (U6115_01835); aspartate carbamoyltransferase regulatory subunit: pyrI (U6115_01840).
- N-(L-Arginino)succinate => Fumarate. N-(L-Arginino)succinate <=> Fumarate + L-Arginine (R01086, EC 4.3.2.1). Catalysed by argininosuccinate lyase: argH (U6115_00575).

This pathway is Alanine, aspartate and glutamate metabolism - Chromobacterium subtsugae.
KEGG pathway csut00250
Class: Metabolism > Amino acid metabolism
